Teichoic acid biosynthesis - Hypericibacter adhaerens
KEGG pathway hadh00552
Organism: Hypericibacter adhaerens (Prokaryotes > Bacteria > Alphaproteobacteria > Hypericibacter)
Projected from a reference pathway through KEGG orthologs, so not all of it need apply to this organism.
Class: Metabolism > Glycan biosynthesis and metabolism

Teichoic acids (TAs) are a class of cell surface glycopolymers found in the cell wall of Gram-positive bacteria. They are anionic polymers consisting of glycerol phosphate (GroP) or ribitol phosphate (RboP) repeat units linked by phosphodiester bonds. There are two types of teichoic acids: wall teichoic acid (WTA), which is attached to peptidoglycan by a disaccharide linkage unit, and lipoteichoic acid (LTA), which is attached to the plasma membrane by the Glc-DAG anchor. The repat units of both WTA and LTA may further be modified by glycosyl residues and/or D-alanine esters, generating structural variations.

## Reactions
di-trans,poly-cis-Undecaprenyl diphosphate => di-trans,poly-cis-Undecaprenyl phosphate. di-trans,poly-cis-Undecaprenyl diphosphate + H2O <=> di-trans,poly-cis-Undecaprenyl phosphate + Orthophosphate (R05627, EC 3.6.1.27). Catalysed by undecaprenyl-diphosphatase: uppP1 (FRZ61_02250), uppP1 (FRZ61_12540).
